Organism: beta proteobacterium KB13. Proteins placed by automatic annotation (unreviewed entries).

Sub-pathway: XMP from IMP
Step 1 of 1: IMP dehydrogenase (EC 1.1.1.205). Genes: guaB (KB13_378, B6BTF4)
  IMP + NAD(+) + H2O = XMP + NADH + H(+) [RHEA:11708]

Pathway: XMP biosynthesis via de novo pathway (purine metabolism) in beta proteobacterium KB13.
